# Huntington disease - Vulpes lagopus (Arctic fox)
KEGG pathway vlg05016
Organism: Vulpes lagopus (Arctic fox) (Eukaryotes > Animals > Mammals > Carnivora)
Projected from a reference pathway through KEGG orthologs, so not all of it need apply to this organism.
Class: Human Diseases > Neurodegenerative disease

Huntington disease (HD) is an autosomal-dominant neurodegenerative disorder that primarily affects medium spiny striatal neurons (MSN). The symptoms are choreiform, involuntary movements, personality changes and dementia. HD is caused by a CAG repeat expansion in the IT15 gene, which results in a long stretch of polyglutamine (polyQ) close to the amino-terminus of the HD protein huntingtin (Htt). Mutant Htt (mHtt) has effects both in the cytoplasm and in the nucleus. Full-length huntingtin is cleaved by proteases in the cytoplasm, leading to the formation of cytoplasmic and neuritic aggregates. mHtt also alters vesicular transport and recycling, causes cytosolic and mitochondrial Ca2+  overload, triggers endoplasmic reticulum stress through proteasomal dysfunction, and impairs autophagy function, increasing neuronal death susceptibility. N-terminal fragments containing the polyQ strech translocate to the nucleus where they impair transcription and induce neuronal death.

## Interactions and regulation (reference wiring, genes placed by orthology)
* Key: -> activation, -| inhibition, => induced expression, =| repressed expression, --- binding, -+- dissociation, ..> indirect effect, -/- lost interaction, ... state change.
* HTT -/- REST
* the complex of REST + RCOR1 + SIN3A + HDAC2/HDAC1/121474770 [HDAC1_2] =| BDNF
* HTT -/- the complex of CLTA group (CLTA, CLTB, CLTC, 121475742 [CLTC]) + AP2A1 group (AP2A1, AP2A2, AP2B1, AP2M1, AP2S1) + HIP1
* HTT -> MAPK8/MAPK10/MAPK9
* MAPK8/MAPK10/MAPK9 -| KIF5C group (KIF5C, KIF5A, KIF5B, KLC2, KLC3, KLC4, KLC1) (phosphorylation)
* HTT -/- HIP1
* the complex of HIP1 + IFT57 + CASP8 -> CASP3
* the complex of CREB1 group (CREB1, CREB3L4, CREB3L2, CREB3, CREB3L3, CREB3L1, CREB5) + HTT + TAF4B/TAF4 -/- PPARGC1A
* PPARGC1A -/- TFAM; NRF1; SOD1; SOD2; GPX7 group (GPX7, GPX3, GPX2, GPX1, GPX8, GPX6, 121499318 [gpx], 121500851 [gpx])
* HTT -| STX1A
* STX1A -| CACNA1B
* the complex of HTT + TP53 => BAX; BBC3
* L-Glutamate -> GRM5; GRIN1/GRIN2B; GRIA1 group (GRIA1, GRIA2, GRIA3, GRIA4)
* GRM5 -> GNAQ
* GNAQ -> PLCB3 group (PLCB3, PLCB2, PLCB1, PLCB4)
* PLCB3 group -> D-myo-Inositol 1,4,5-trisphosphate
* D-myo-Inositol 1,4,5-trisphosphate -> ITPR1
* DLG4 -> GRIN1/GRIN2B
* Calcium cation -> TGM2
* HTT -> ITPR1
* HTT -| SDHA group (SDHA, SDHB, SDHC, SDHD, 121487600 [SDHC]); CYTB group (CYTB, 121485588 [UQCRFS1], 121498717 [CYC1], 121496068 [QCR1], 121487529 [QCR2], 121481241 [QCR6], 121498800 [QCR7], 121478804 [QCR8], 121483881 [QCR8], 121495960 [QCR8], 121496096 [QCR8], 121475680 [QCR9], 121495624 [QCR10])
* HTT -| KCNJ10 (indirect effect)
* the complex of ERN1 + TRAF2 -> MAP3K5
* MAP3K5 -> MAP2K7
* MAP2K7 -> MAPK8/MAPK10/MAPK9 (phosphorylation)
* HTT -> MAP3K10
* HTT -| the complex of PSMA6 group (PSMA6, PSMA2, PSMA4, PSMA7, PSMA8, PSMA5, PSMA1, PSMA3, PSMB6, PSMB7, PSMB3, PSMB2, PSMB5, PSMB1, PSMB4, 121473903 [PSMA6], 121500084 [PSMA6], 121495064 [PSMA2], 121472355 [PSMA1], 121477132 [PSMA1], 121478949 [PSMA1], 121481339 [PSMA1], 121482361 [PSMA1], 121482978 [PSMA1], 121484953 [PSMA1], 121487435 [PSMA1], 121487458 [PSMA1], 121494287 [PSMA1], 121495609 [PSMA1], 121489391 [PSMA3], 121493353 [PSMA3], 121474450 [PSMB6], 121492681 [PSMB6], 121494851 [PSMB3], 121490146 [PSMB2]) + PSMC2 group (PSMC2, PSMC1, PSMC4, PSMC6, PSMC3, PSMC5, PSMD2, PSMD1, PSMD3, PSMD9, PSMD12, PSMD11, PSMD6, PSMD7, PSMD13, PSMD4, PSMD14, PSMD8, ADRM1, SEM1, 121488865 [PSMC1], 121496205 [PSMC1], 121497986 [PSMC1], 121478103 [PSMC6], 121482678 [PSMD8], 121498566 [SHFM1])
* MAP3K10 -> MAP2K7 (phosphorylation)
* 121474881 [CYC] group (121474881 [CYC], 121480404 [CYC], 121482342 [CYC], 121488803 [CYC]) -> CASP9
* CASP9 -> CASP3
* APAF1 -> CASP9
* MTOR -| the complex of ULK1/ULK2 + ATG13 + RB1CC1 + ATG101 (phosphorylation)
* AMBRA1 -> BECN1/BECN2 (phosphorylation)
* HTT -| BECN1/BECN2
* ATG2A/ATG2B --- WIPI1/WIPI2/121499726 [WIPI1_2]
* RB1CC1 -> the complex of BECN1/BECN2 + PIK3R4 + NRBF2 + PIK3C3 + ATG14 (phosphorylation)
* the complex of BECN1/BECN2 + PIK3R4 + NRBF2 + PIK3C3 + ATG14 -> 1-Phosphatidyl-1D-myo-inositol 3-phosphate
* 1-Phosphatidyl-1D-myo-inositol 3-phosphate -> WIPI1/WIPI2/121499726 [WIPI1_2]

## Genes
* SDHA (121477422): succinate dehydrogenase [ubiquinone] flavoprotein subunit, mitochondrial isoform X1 [K00234; EC 1.3.5.1]
* SDHB (121496660): succinate dehydrogenase [ubiquinone] iron-sulfur subunit, mitochondrial [K00235; EC 1.3.5.1]
* SDHC (121471960): succinate dehydrogenase cytochrome b560 subunit, mitochondrial isoform X1 [K00236]
* 121487600: succinate dehydrogenase cytochrome b560 subunit, mitochondrial-like [K00236]
* SDHD (121499656): succinate dehydrogenase [ubiquinone] cytochrome b small subunit, mitochondrial isoform X1 [K00237]
* 121485588: cytochrome b-c1 complex subunit Rieske, mitochondrial [K00411; EC 7.1.1.8]
* CYTB (23629758): cytochrome b [K00412]
* 121498717: cytochrome c1, heme protein, mitochondrial [K00413]
* 121496068: cytochrome b-c1 complex subunit 1, mitochondrial isoform X1 [K00414]
* 121487529: cytochrome b-c1 complex subunit 2, mitochondrial [K00415]
* 121481241: cytochrome b-c1 complex subunit 6, mitochondrial isoform X1 [K00416]
* 121498800: cytochrome b-c1 complex subunit 7 [K00417]
* 121478804: cytochrome b-c1 complex subunit 8 [K00418]
* 121483881: cytochrome b-c1 complex subunit 8 [K00418]
* 121495960: cytochrome b-c1 complex subunit 8 [K00418]
* 121496096: cytochrome b-c1 complex subunit 8 [K00418]
* 121475680: cytochrome b-c1 complex subunit 9 [K00419]
* 121495624: cytochrome b-c1 complex subunit 10 [K00420]
* GPX7 (121481645): glutathione peroxidase 7 [K00432; EC 1.11.1.9]
* GPX3 (121486663): glutathione peroxidase 3 [K00432; EC 1.11.1.9]
* GPX2 (121492887): glutathione peroxidase 2 [K00432; EC 1.11.1.9]
* GPX1 (121494184): glutathione peroxidase 1 [K00432; EC 1.11.1.9]
* GPX8 (121496493): probable glutathione peroxidase 8 isoform X1 [K00432; EC 1.11.1.9]
* 121499318: epididymal secretory glutathione peroxidase [K00432; EC 1.11.1.9]
* GPX6 (121499383): glutathione peroxidase 6 [K00432; EC 1.11.1.9]
* 121500851: probable glutathione peroxidase 8 [K00432; EC 1.11.1.9]
* PIK3C3 (121491613): phosphatidylinositol 3-kinase catalytic subunit type 3 isoform X1 [K00914; EC 2.7.1.137]
* APAF1 (121481178): apoptotic protease-activating factor 1 isoform X1 [K02084]
* ATP8 (23629750): ATP synthase F0 subunit 8 [K02125]
* ATP6 (23629751): ATP synthase F0 subunit 6 [K02126]
* 121487278: ATP synthase F(0) complex subunit B1, mitochondrial [K02127]
* ATP5MC1 (121472595): ATP synthase F(0) complex subunit C1, mitochondrial [K02128]
* 121476362: ATP synthase F(0) complex subunit C1, mitochondrial-like [K02128]
* 121480226: ATP synthase F(0) complex subunit C1, mitochondrial-like [K02128]
* ATP5MC2 (121480369): ATP synthase F(0) complex subunit C2, mitochondrial isoform X1 [K02128]
* 121494943: ATP synthase F(0) complex subunit C2, mitochondrial-like [K02128]
* 121496296: ATP synthase F(0) complex subunit C2, mitochondrial-like [K02128]
* 121497567: ATP synthase F(0) complex subunit C2, mitochondrial-like [K02128]
* ATP5MC3 (121501566): ATP synthase F(0) complex subunit C3, mitochondrial [K02128]
* 121473935: ATP synthase-coupling factor 6, mitochondrial-like [K02131]
* 121477083: ATP synthase-coupling factor 6, mitochondrial-like [K02131]
* ATP5PF (121479306): ATP synthase-coupling factor 6, mitochondrial [K02131]
* 121479375: LOW QUALITY PROTEIN: uncharacterized protein LOC121479375 [K02132]
* ATP5F1A (121497526): ATP synthase subunit alpha, mitochondrial [K02132]
* ATP5F1B (121492007): ATP synthase subunit beta, mitochondrial [K02133; EC 7.1.2.2]
* ATP5F1D (121494345): ATP synthase subunit delta, mitochondrial [K02134]
* ATP5F1E (121478029): ATP synthase subunit epsilon, mitochondrial [K02135]
* ATP5F1C (121497456): ATP synthase subunit gamma, mitochondrial isoform X1 [K02136]
* ATP5PO (121479590): ATP synthase subunit O, mitochondrial [K02137]
* 121490919: ATP synthase subunit O, mitochondrial-like [K02137]
* 121478265: ATP synthase subunit d, mitochondrial-like [K02138]
* 121478568: ATP synthase subunit d, mitochondrial-like [K02138]
* 121481999: ATP synthase subunit d, mitochondrial-like [K02138]
* 121482347: ATP synthase subunit d, mitochondrial-like [K02138]
* 121486442: ATP synthase subunit d, mitochondrial-like [K02138]
* 121489008: ATP synthase subunit d, mitochondrial-like [K02138]
* 121500417: ATP synthase subunit d, mitochondrial [K02138]
* BAX (121484229): apoptosis regulator BAX isoform X1 [K02159]
* CASP3 (121489913): caspase-3 isoform X1 [K02187; EC 3.4.22.56]
* COX1 (23629748): cytochrome c oxidase subunit I [K02256; EC 7.1.1.9]
* COX2 (23629749): cytochrome c oxidase subunit II [K02261]
* COX3 (23629752): cytochrome c oxidase subunit III [K02262]
* 121472989: cytochrome c oxidase subunit 4 isoform 1, mitochondrial-like [K02263]
* 121477740: cytochrome c oxidase subunit 4 isoform 2, mitochondrial [K02263]
* 121497097: cytochrome c oxidase subunit 4 isoform 1, mitochondrial-like [K02263]
* 121500236: cytochrome c oxidase subunit 4 isoform 1, mitochondrial [K02263]
* 121485330: cytochrome c oxidase subunit 5A, mitochondrial [K02264]
* 121471705: cytochrome c oxidase subunit 5B, mitochondrial-like [K02265]
* 121480374: cytochrome c oxidase subunit 5B, mitochondrial-like [K02265]
* 121491245: cytochrome c oxidase subunit 5B, mitochondrial [K02265]
* 121475436: cytochrome c oxidase subunit 6A1, mitochondrial [K02266]
* 121488341: cytochrome c oxidase subunit 6A2, mitochondrial isoform X1 [K02266]
* 121485052: cytochrome c oxidase subunit 6B2 isoform X1 [K02267]
* 121485797: cytochrome c oxidase subunit 6B1 [K02267]
* 121491039: cytochrome c oxidase subunit 6B1-like [K02267]
* 121496730: cytochrome c oxidase subunit 6B1-like [K02267]
* 121498660: cytochrome c oxidase subunit 6C [K02268]
* 121483806: cytochrome c oxidase subunit 7A-related protein, mitochondrial [K02270]
* 121485169: cytochrome c oxidase subunit 7A1, mitochondrial [K02270]
* 121491937: cytochrome c oxidase subunit 7A2, mitochondrial [K02270]
* COX7A2L (121492120): cytochrome c oxidase subunit 7A-related protein, mitochondrial isoform X1 [K02270]
* 121492953: cytochrome c oxidase subunit 7A2, mitochondrial-like [K02270]
* 121474273: cytochrome c oxidase subunit 7B2, mitochondrial [K02271]
* 121477994: cytochrome c oxidase subunit 7B, mitochondrial-like [K02271]
* 121478414: cytochrome c oxidase subunit 7B, mitochondrial-like [K02271]
* 121482288: cytochrome c oxidase subunit 7B, mitochondrial [K02271]
* 121497750: cytochrome c oxidase subunit 7B, mitochondrial-like [K02271]
* 121478606: cytochrome c oxidase subunit 7C, mitochondrial-like [K02272]
* 121489922: cytochrome c oxidase subunit 7C, mitochondrial [K02272]
* 121492391: cytochrome c oxidase subunit 7C, mitochondrial-like [K02272]
* 121497079: cytochrome c oxidase subunit 7C, mitochondrial-like [K02272]
* 121475302: cytochrome c oxidase subunit 8A, mitochondrial-like [K02273]
* 121482801: cytochrome c oxidase subunit 8A, mitochondrial-like [K02273]
* 121489690: cytochrome c oxidase subunit 8A, mitochondrial-like [K02273]
* 121501410: cytochrome c oxidase subunit 8A, mitochondrial [K02273]
* 121472355: proteasome subunit alpha type-1-like [K02725; EC 3.4.25.1]
* PSMA1 (121476475): proteasome subunit alpha type-1 [K02725; EC 3.4.25.1]
* 121477132: proteasome subunit alpha type-1-like [K02725; EC 3.4.25.1]
* 121478949: proteasome subunit alpha type-1-like [K02725; EC 3.4.25.1]
* 121481339: proteasome subunit alpha type-1-like [K02725; EC 3.4.25.1]
* 121482361: proteasome subunit alpha type-1-like [K02725; EC 3.4.25.1]
* 121482978: proteasome subunit alpha type-1 [K02725; EC 3.4.25.1]
* 121484953: proteasome subunit alpha type-1-like [K02725; EC 3.4.25.1]
* 121487435: proteasome subunit alpha type-1-like [K02725; EC 3.4.25.1]
* 121487458: proteasome subunit alpha type-1 [K02725; EC 3.4.25.1]
* 121494287: proteasome subunit alpha type-1-like [K02725; EC 3.4.25.1]
* 121495609: proteasome subunit alpha type-1-like [K02725; EC 3.4.25.1]
* PSMA2 (121472279): proteasome subunit alpha type-2 [K02726; EC 3.4.25.1]
* 121495064: proteasome subunit alpha type-2-like [K02726; EC 3.4.25.1]
* 121489391: proteasome subunit alpha type-3-like [K02727; EC 3.4.25.1]
* PSMA3 (121492831): proteasome subunit alpha type-3 [K02727; EC 3.4.25.1]
* 121493353: proteasome subunit alpha type-3-like [K02727; EC 3.4.25.1]
* PSMA4 (121483899): proteasome subunit alpha type-4 [K02728; EC 3.4.25.1]
* PSMA5 (121487730): proteasome subunit alpha type-5 [K02729; EC 3.4.25.1]
* 121473903: proteasome subunit alpha type-6 [K02730; EC 3.4.25.1]
* PSMA6 (121493786): proteasome subunit alpha type-6 [K02730; EC 3.4.25.1]
* 121500084: proteasome subunit alpha type-6-like [K02730; EC 3.4.25.1]
* PSMA7 (121478069): proteasome subunit alpha type-7 [K02731; EC 3.4.25.1]
* PSMA8 (121494777): proteasome subunit alpha-type 8 [K02731; EC 3.4.25.1]
* PSMB1 (121494801): proteasome subunit beta type-1 [K02732; EC 3.4.25.1]
* PSMB2 (121481629): proteasome subunit beta type-2 isoform X1 [K02734; EC 3.4.25.1]
* 121490146: proteasome subunit beta type-2-like [K02734; EC 3.4.25.1]
* PSMB3 (121472953): proteasome subunit beta type-3 [K02735; EC 3.4.25.1]
* 121494851: proteasome subunit beta type-3-like [K02735; EC 3.4.25.1]
* PSMB4 (121492141): proteasome subunit beta type-4 [K02736; EC 3.4.25.1]
* PSMB5 (121493885): proteasome subunit beta type-5 [K02737; EC 3.4.25.1]
* 121474450: proteasome subunit beta type-6-like [K02738; EC 3.4.25.1]
* 121492681: proteasome subunit beta type-6-like [K02738; EC 3.4.25.1]
* PSMB6 (121500426): proteasome subunit beta type-6 isoform X1 [K02738; EC 3.4.25.1]
* PSMB7 (121472829): proteasome subunit beta type-7 [K02739; EC 3.4.25.1]
* POLR2A (121500016): DNA-directed RNA polymerase II subunit RPB1 [K03006; EC 2.7.7.6]
* POLR2L (121501674): DNA-directed RNA polymerases I, II, and III subunit RPABC5 [K03007]
* POLR2J (121487438): DNA-directed RNA polymerase II subunit RPB11 [K03008]
* 121492472: DNA-directed RNA polymerases I, II, and III subunit RPABC4 [K03009]
* POLR2K (121498741): DNA-directed RNA polymerases I, II, and III subunit RPABC4 [K03009]
* POLR2B (121473345): DNA-directed RNA polymerase II subunit RPB2 [K03010; EC 2.7.7.6]
* POLR2C (121496835): DNA-directed RNA polymerase II subunit RPB3 [K03011]
* POLR2D (121482086): DNA-directed RNA polymerase II subunit RPB4 [K03012]
* 121482796: DNA-directed RNA polymerase II subunit RPB4 [K03012]
* POLR2E (121496200): DNA-directed RNA polymerases I, II, and III subunit RPABC1 [K03013]
* 121482158: DNA-directed RNA polymerases I, II, and III subunit RPABC2 [K03014]
* POLR2F (121490619): DNA-directed RNA polymerases I, II, and III subunit RPABC2 [K03014]
* POLR2G (121472250): DNA-directed RNA polymerase II subunit RPB7 [K03015]
* POLR2H (121477571): DNA-directed RNA polymerases I, II, and III subunit RPABC3 [K03016]
* POLR2I (121485727): DNA-directed RNA polymerase II subunit RPB9 [K03017]
* PSMD2 (121477457): 26S proteasome non-ATPase regulatory subunit 2 [K03028]
* PSMD4 (121490830): 26S proteasome non-ATPase regulatory subunit 4 [K03029]
* PSMD14 (121471852): 26S proteasome non-ATPase regulatory subunit 14 [K03030]
* 121482678: LOW QUALITY PROTEIN: 26S proteasome non-ATPase regulatory subunit 8-like [K03031]
* PSMD8 (121485757): 26S proteasome non-ATPase regulatory subunit 8 [K03031]
* PSMD1 (121497292): 26S proteasome non-ATPase regulatory subunit 1 [K03032]
* PSMD3 (121473831): 26S proteasome non-ATPase regulatory subunit 3 [K03033]
* PSMD12 (121473773): 26S proteasome non-ATPase regulatory subunit 12 [K03035]
* PSMD11 (121473527): 26S proteasome non-ATPase regulatory subunit 11 [K03036]
* PSMD6 (121496152): 26S proteasome non-ATPase regulatory subunit 6 [K03037]
* PSMD7 (121500700): 26S proteasome non-ATPase regulatory subunit 7 [K03038]
* PSMD13 (121501455): 26S proteasome non-ATPase regulatory subunit 13 [K03039]
* PSMC2 (121501798): 26S proteasome regulatory subunit 7 [K03061]
* 121488865: 26S proteasome regulatory subunit 4-like [K03062]
* PSMC1 (121493181): 26S proteasome regulatory subunit 4 [K03062]
* 121496205: uncharacterized protein LOC121496205 isoform X1 [K03062]
* 121497986: LOW QUALITY PROTEIN: 26S proteasome regulatory subunit 4-like [K03062]
* PSMC4 (121484698): 26S proteasome regulatory subunit 6B [K03063]
* 121478103: LOW QUALITY PROTEIN: 26S proteasome regulatory subunit 10B-like [K03064]
* PSMC6 (121493675): 26S proteasome regulatory subunit 10B isoform X1 [K03064]
* PSMC3 (121471808): 26S proteasome regulatory subunit 6A [K03065]
* PSMC5 (121474166): 26S proteasome regulatory subunit 8 [K03066]
* TBPL1 (121484021): TATA box-binding protein-like 1 isoform X1 [K03120]
* TBPL2 (121492537): TATA box-binding protein-like 2 [K03120]
* TBP (121494792): TATA-box-binding protein [K03120]
* TAF4B (121474052): transcription initiation factor TFIID subunit 4B [K03129]
* TAF4 (121478012): transcription initiation factor TFIID subunit 4 [K03129]
* TRAF2 (121473786): TNF receptor-associated factor 2 isoform X1 [K03173; EC 2.3.2.27]
* ND1 (23629759): NADH dehydrogenase subunit 1 [K03878; EC 7.1.1.2]
* ND2 (23629747): NADH dehydrogenase subunit 2 [K03879; EC 7.1.1.2]
* ND3 (23629753): NADH dehydrogenase subunit 3 [K03880; EC 7.1.1.2]
* ND4 (23629755): NADH dehydrogenase subunit 4 [K03881; EC 7.1.1.2]
* ND4L (23629754): NADH dehydrogenase subunit 4L [K03882; EC 7.1.1.2]
* ND5 (23629756): NADH dehydrogenase subunit 5 [K03883; EC 7.1.1.2]
* ND6 (23629757): NADH dehydrogenase subunit 6 [K03884; EC 7.1.1.2]
* NDUFS1 (121480600): NADH-ubiquinone oxidoreductase 75 kDa subunit, mitochondrial [K03934; EC 7.1.1.2]
* NDUFS2 (121471392): NADH dehydrogenase [ubiquinone] iron-sulfur protein 2, mitochondrial [K03935; EC 7.1.1.2]
* NDUFS3 (121471242): NADH dehydrogenase [ubiquinone] iron-sulfur protein 3, mitochondrial [K03936; EC 7.1.1.2]
* 121486326: NADH dehydrogenase [ubiquinone] iron-sulfur protein 4, mitochondrial-like [K03937]
* NDUFS4 (121487827): NADH dehydrogenase [ubiquinone] iron-sulfur protein 4, mitochondrial [K03937]
* NDUFS5 (121481609): NADH dehydrogenase [ubiquinone] iron-sulfur protein 5 [K03938]
* NDUFS6 (121477553): NADH dehydrogenase [ubiquinone] iron-sulfur protein 6, mitochondrial [K03939]
* NDUFS7 (121495617): NADH dehydrogenase [ubiquinone] iron-sulfur protein 7, mitochondrial [K03940; EC 7.1.1.2]
* NDUFS8 (121472262): NADH dehydrogenase [ubiquinone] iron-sulfur protein 8, mitochondrial isoform X1 [K03941; EC 7.1.1.2]
* NDUFV1 (121471864): NADH dehydrogenase [ubiquinone] flavoprotein 1, mitochondrial [K03942; EC 7.1.1.2]
* NDUFV2 (121500930): NADH dehydrogenase [ubiquinone] flavoprotein 2, mitochondrial [K03943; EC 7.1.1.2]
* NDUFV3 (121479502): NADH dehydrogenase [ubiquinone] flavoprotein 3, mitochondrial isoform X1 [K03944]
* NDUFA1 (121483574): NADH dehydrogenase [ubiquinone] 1 alpha subcomplex subunit 1 [K03945]
* 121493526: NADH dehydrogenase [ubiquinone] 1 alpha subcomplex subunit 1 [K03945]
* 121479013: LOW QUALITY PROTEIN: NADH dehydrogenase [ubiquinone] 1 alpha subcomplex subunit 2-like [K03946]
* 121488990: NADH dehydrogenase [ubiquinone] 1 alpha subcomplex subunit 2-like [K03946]
* 121495658: NADH dehydrogenase [ubiquinone] 1 alpha subcomplex subunit 2-like [K03946]
* NDUFA2 (121497618): NADH dehydrogenase [ubiquinone] 1 alpha subcomplex subunit 2 [K03946]
* NDUFA3 (121484318): NADH dehydrogenase [ubiquinone] 1 alpha subcomplex subunit 3 [K03947]
* 121489210: NADH dehydrogenase [ubiquinone] 1 alpha subcomplex subunit 3-like [K03947]
* COXFA4 (121474904): cytochrome c oxidase subunit NDUFA4 [K03948]
* 121477165: cytochrome c oxidase subunit NDUFA4-like [K03948]
* 121484898: cytochrome c oxidase subunit NDUFA4-like [K03948]
* 121488680: cytochrome c oxidase subunit NDUFA4-like [K03948]
* 121490077: cytochrome c oxidase subunit NDUFA4 [K03948]
* 121490982: cytochrome c oxidase subunit NDUFA4-like [K03948]
* COXFA4L2 (121491446): NADH dehydrogenase [ubiquinone] 1 alpha subcomplex subunit 4-like 2 [K03948]
* 121493054: cytochrome c oxidase subunit NDUFA4-like [K03948]
* 121494305: cytochrome c oxidase subunit NDUFA4-like [K03948]
* 121495247: cytochrome c oxidase subunit NDUFA4-like [K03948]
* NDUFA5 (121474681): NADH dehydrogenase [ubiquinone] 1 alpha subcomplex subunit 5 [K03949]
* NDUFA6 (121490800): NADH dehydrogenase [ubiquinone] 1 alpha subcomplex subunit 6 [K03950]
* NDUFA7 (121494964): NADH dehydrogenase [ubiquinone] 1 alpha subcomplex subunit 7 [K03951]
* NDUFA8 (121474096): NADH dehydrogenase [ubiquinone] 1 alpha subcomplex subunit 8 [K03952]
* NDUFA9 (121480080): NADH dehydrogenase [ubiquinone] 1 alpha subcomplex subunit 9, mitochondrial [K03953]
* NDUFA10 (121497517): NADH dehydrogenase [ubiquinone] 1 alpha subcomplex subunit 10, mitochondrial [K03954]
* 121480128: acyl carrier protein, mitochondrial [K03955]
* NDUFAB1 (121486485): acyl carrier protein, mitochondrial [K03955]
* NDUFA11 (121494608): NADH dehydrogenase [ubiquinone] 1 alpha subcomplex subunit 11 [K03956]
* 121486758: NADH dehydrogenase [ubiquinone] 1 beta subcomplex subunit 1-like [K03957]
* NDUFB1 (121493192): NADH dehydrogenase [ubiquinone] 1 beta subcomplex subunit 1 [K03957]
* 121494694: NADH dehydrogenase [ubiquinone] 1 beta subcomplex subunit 1-like [K03957]
* 121501157: NADH dehydrogenase [ubiquinone] 1 beta subcomplex subunit 1 [K03957]
* 121482582: NADH dehydrogenase [ubiquinone] 1 beta subcomplex subunit 2, mitochondrial-like [K03958]
* NDUFB2 (121489530): NADH dehydrogenase [ubiquinone] 1 beta subcomplex subunit 2, mitochondrial [K03958]
* NDUFB3 (121480538): NADH dehydrogenase [ubiquinone] 1 beta subcomplex subunit 3 [K03959]
* NDUFB4 (121474623): NADH dehydrogenase [ubiquinone] 1 beta subcomplex subunit 4 [K03960]
* NDUFB5 (121477548): NADH dehydrogenase [ubiquinone] 1 beta subcomplex subunit 5, mitochondrial [K03961]
* NDUFB6 (121495392): NADH dehydrogenase [ubiquinone] 1 beta subcomplex subunit 6 [K03962]
* NDUFB7 (121494405): NADH dehydrogenase [ubiquinone] 1 beta subcomplex subunit 7 [K03963]
* NDUFB8 (121485817): NADH dehydrogenase [ubiquinone] 1 beta subcomplex subunit 8, mitochondrial [K03964]
* NDUFB9 (121498780): NADH dehydrogenase [ubiquinone] 1 beta subcomplex subunit 9 [K03965]
* NDUFB10 (121487695): NADH dehydrogenase [ubiquinone] 1 beta subcomplex subunit 10 [K03966]
* NDUFC1 (121493923): NADH dehydrogenase [ubiquinone] 1 subunit C1, mitochondrial [K03967]
* 121498612: NADH dehydrogenase [ubiquinone] 1 subunit C1, mitochondrial-like [K03967]
* NDUFC2 (121476412): NADH dehydrogenase [ubiquinone] 1 subunit C2 [K03968]
* BDNF (121476611): brain-derived neurotrophic factor [K04355]
* CASP8 (121480703): caspase-8 [K04398; EC 3.4.22.61]
* CASP9 (121498045): caspase-9 isoform X1 [K04399; EC 3.4.22.62]
* MAP3K10 (121484923): LOW QUALITY PROTEIN: mitogen-activated protein kinase kinase kinase 10 [K04418; EC 2.7.11.25]
* MAP3K5 (121481859): mitogen-activated protein kinase kinase kinase 5 [K04426; EC 2.7.11.25]
* MAP2K7 (121495379): dual specificity mitogen-activated protein kinase kinase 7 isoform X1 [K04431; EC 2.7.12.2]
* MAPK8 (121482830): mitogen-activated protein kinase 8 isoform X1 [K04440; EC 2.7.11.24]
* MAPK10 (121493739): mitogen-activated protein kinase 10 isoform X1 [K04440; EC 2.7.11.24]
* MAPK9 (121494640): mitogen-activated protein kinase 9 isoform X1 [K04440; EC 2.7.11.24]
* TP53 (121499929): cellular tumor antigen p53 [K04451]
* CREBBP (121486664): CREB-binding protein [K04498; EC 2.3.1.48]
* EP300 (121490691): histone acetyltransferase p300 isoform X1 [K04498; EC 2.3.1.48]
* HTT (121489071): huntingtin isoform X1 [K04533]
* HIP1 (121486409): huntingtin-interacting protein 1 isoform X1 [K04559]
* STX1A (121488121): syntaxin-1A isoform X1 [K04560]
* SOD2 (121485430): superoxide dismutase [Mn], mitochondrial [K04564; EC 1.15.1.1]
* SOD1 (121479538): superoxide dismutase [Cu-Zn] [K04565; EC 1.15.1.1]
* GRM5 (121475906): metabotropic glutamate receptor 5 isoform X1 [K04604]
* GNAQ (121484745): guanine nucleotide-binding protein G(q) subunit alpha [K04634]
* IFT57 (121474074): intraflagellar transport protein 57 homolog [K04638]
* CLTA (121495548): clathrin light chain A [K04644]
* CLTB (121487947): clathrin light chain B [K04645]
* CLTC (121472960): clathrin heavy chain [K04646]
* 121475742: clathrin heavy chain [K04646]
* HAP1 (121472692): huntingtin-associated protein 1 isoform X1 [K04647]
* DCTN1 (121490571): dynactin subunit 1 isoform X1 [K04648]
* SP1 (121479904): transcription factor Sp1 isoform X1 [K04684]
* CACNA1B (121473438): voltage-dependent N-type calcium channel subunit alpha-1B isoform X1 [K04849]
* ITPR1 (121495032): inositol 1,4,5-trisphosphate receptor type 1 isoform X1 [K04958]
* KCNJ10 (121472062): potassium inwardly-rectifying channel subfamily J member 10 [K05003]
* GRIA1 (121488075): glutamate receptor 1 isoform X1 [K05197]
* GRIA2 (121480895): glutamate receptor 2 isoform X1 [K05198]
* GRIA3 (121482829): glutamate receptor 3 isoform X1 [K05199]
* GRIA4 (121499629): glutamate receptor 4 isoform X1 [K05200]
* GRIN1 (121473250): glutamate receptor ionotropic, NMDA 1 isoform X1 [K05208]
* GRIN2B (121479649): glutamate receptor ionotropic, NMDA 2B [K05210]
* SLC1A2 (121501571): solute carrier family 1 (glial high affinity glutamate transporter), member 2 [K05613]
* SLC1A3 (121486764): solute carrier family 1 (glial high affinity glutamate transporter), member 3 [K05614]
* TGM2 (121478060): protein-glutamine gamma-glutamyltransferase 2 [K05625; EC 2.3.2.13]
* PLCB3 (121472045): 1-phosphatidylinositol 4,5-bisphosphate phosphodiesterase beta-3 [K05858; EC 3.1.4.11]
* PLCB2 (121476506): 1-phosphatidylinositol 4,5-bisphosphate phosphodiesterase beta-2 isoform X1 [K05858; EC 3.1.4.11]
* PLCB1 (121477755): 1-phosphatidylinositol 4,5-bisphosphate phosphodiesterase beta-1 isoform X1 [K05858; EC 3.1.4.11]
* PLCB4 (121478236): 1-phosphatidylinositol 4,5-bisphosphate phosphodiesterase beta-4 isoform X1 [K05858; EC 3.1.4.11]
* VDAC1 (121495756): voltage-dependent anion-selective channel protein 1 [K05862]
* SLC25A6 (121482903): ADP/ATP translocase 3 [K05863]
* SLC25A5 (121483578): ADP/ATP translocase 2 [K05863]
* 121484768: ADP/ATP translocase 2-like [K05863]
* SLC25A4 (121489244): ADP/ATP translocase 1 [K05863]
* SLC25A31 (121493538): ADP/ATP translocase 4 [K05863]
* CREB1 (121480493): cyclic AMP-responsive element-binding protein 1 isoform X1 [K05870]
* 121474770: LOW QUALITY PROTEIN: histone deacetylase 1-like [K06067; EC 3.5.1.98]
* HDAC2 (121491330): histone deacetylase 2 [K06067; EC 3.5.1.98]
* HDAC1 (121497459): histone deacetylase 1 [K06067; EC 3.5.1.98]
* ADRM1 (121477985): proteasomal ubiquitin receptor ADRM1 [K06691]
* PSMD9 (121475710): 26S proteasome non-ATPase regulatory subunit 9 [K06693]
* PPARGC1A (121490101): peroxisome proliferator-activated receptor gamma coactivator 1-alpha isoform X1 [K07202]
* MTOR (121496713): serine/threonine-protein kinase mTOR [K07203; EC 2.7.11.1]
* 121472874: tubulin alpha-8 chain [K07374]
* 121475457: tubulin alpha-3 chain-like [K07374]
* 121475654: tubulin alpha-3 chain [K07374]
* TUBA1B (121480223): tubulin alpha-1B chain isoform X1 [K07374]
* TUBA1A (121480224): tubulin alpha-1A chain [K07374]
* 121480225: tubulin alpha-1C chain [K07374]
* TUBA8 (121480316): tubulin alpha-8 chain [K07374]
* 121480622: tubulin alpha-1B chain-like [K07374]
* TUBA4A (121480623): tubulin alpha-4A chain [K07374]
* 121493286: LOW QUALITY PROTEIN: tubulin alpha chain-like [K07374]
* 121497356: tubulin alpha-1C chain-like [K07374]
* TUBAL3 (121497374): tubulin alpha chain-like 3 [K07374]
* TUBB8B (121473856): LOW QUALITY PROTEIN: tubulin beta 8B [K07375]
* TUBB4B (121473893): tubulin beta-4B chain isoform X1 [K07375]
* TUBB1 (121478026): tubulin beta-1 chain isoform X1 [K07375]
* TUBB (121489905): tubulin beta chain [K07375]
* TUBB6 (121490298): tubulin beta-6 chain [K07375]
* TUBB4A (121495705): tubulin beta-4A chain [K07375]
* 121500201: tubulin beta chain-like [K07375]
* TUBB2B (121500259): tubulin beta-2B chain [K07375]
* 121500448: tubulin beta-2A chain [K07375]
* 121500849: nascent polypeptide-associated complex subunit alpha, muscle-specific form-like [K07375]
* ULK2 (121499608): serine/threonine-protein kinase ULK2 isoform X1 [K08269; EC 2.7.11.1]
* ATG13 (121501622): autophagy-related protein 13 isoform X1 [K08331]
* PIK3R4 (121478786): phosphoinositide 3-kinase regulatory subunit 4 [K08333; EC 2.7.11.1]
* BECN1 (121473902): beclin-1 isoform X1 [K08334]
* BECN2 (121487649): beclin-2 [K08334]
* PPARG (121494412): peroxisome proliferator-activated receptor gamma isoform X1 [K08530]
* 121474881: cytochrome c [K08738]
* 121480404: cytochrome c-like [K08738]
* 121482342: cytochrome c-like [K08738]
* 121488803: cytochrome c-like [K08738]
* UCP1 (121492757): solute carrier family 25 (mitochondrial uncoupling protein), member 7 [K08769]
* ERN1 (121473044): serine/threonine-protein kinase/endoribonuclease IRE1 isoform X1 [K08852; EC 2.7.11.1, 3.1.26.-]
* CREB5 (121474745): cyclic AMP-responsive element-binding protein 5 isoform X1 [K09047]
* CREB3L4 (121484743): cyclic AMP-responsive element-binding protein 3-like protein 4 isoform X1 [K09048]
* CREB3L2 (121489094): cyclic AMP-responsive element-binding protein 3-like protein 2 [K09048]
* CREB3 (121494424): cyclic AMP-responsive element-binding protein 3 isoform X1 [K09048]
* CREB3L3 (121494648): cyclic AMP-responsive element-binding protein 3-like protein 3 [K09048]
* CREB3L1 (121501517): cyclic AMP-responsive element-binding protein 3-like protein 1 [K09048]
* REST (121473518): RE1-silencing transcription factor [K09222]
* PPIF (121486851): peptidyl-prolyl cis-trans isomerase F, mitochondrial [K09565; EC 5.2.1.8]
* BBC3 (121485860): bcl-2-binding component 3 [K10132]
* KIF5C (121482077): kinesin heavy chain [K10396; EC 5.6.1.3]
* KIF5A (121492068): kinesin heavy chain [K10396; EC 5.6.1.3]
* KIF5B (121497220): kinesin-1 heavy chain [K10396; EC 5.6.1.3]
* KLC2 (121472341): kinesin light chain 2 [K10407]
* KLC3 (121485655): kinesin light chain 3 [K10407]
* KLC4 (121490103): kinesin light chain 4 [K10407]
* KLC1 (121492855): kinesin light chain 1 isoform X1 [K10407]
* DNAH17 (121472981): dynein heavy chain 17, axonemal isoform X1 [K10408]
* DNAH11 (121474865): LOW QUALITY PROTEIN: dynein heavy chain 11, axonemal [K10408]
* DNAH10 (121475839): dynein heavy chain 10, axonemal isoform X1 [K10408]
* DNAH5 (121477407): dynein heavy chain 5, axonemal [K10408]
* DNAH7 (121480818): dynein heavy chain 7, axonemal [K10408]
* DNAH8 (121486817): dynein heavy chain 8, axonemal [K10408]
* DNAH3 (121487565): dynein heavy chain 3, axonemal [K10408]
* DNAH14 (121487588): LOW QUALITY PROTEIN: dynein heavy chain 14, axonemal [K10408]
* DNAH6 (121491342): dynein heavy chain 6, axonemal [K10408]
* DNAH12 (121495474): dynein heavy chain 12, axonemal [K10408]
* DNAH1 (121495552): LOW QUALITY PROTEIN: dynein heavy chain 1, axonemal [K10408]
* DNAH2 (121499580): dynein heavy chain 2, axonemal [K10408]
* DNAH9 (121500057): dynein heavy chain 9, axonemal [K10408]
* DNAI1 (121496196): dynein intermediate chain 1, axonemal [K10409]
* DNALI1 (121481556): axonemal dynein light intermediate polypeptide 1 [K10410]
* DNAL4 (121492177): dynein light chain 4, axonemal [K10412]
* DCTN2 (121491131): dynactin subunit 2 isoform X1 [K10424]
* DCTN3 (121496239): dynactin subunit 3 [K10425]
* DCTN4 (121486705): dynactin subunit 4 isoform X1 [K10426]
* DCTN5 (121486146): dynactin subunit 5 [K10427]
* DCTN6 (121488960): dynactin subunit 6 [K10428]
* SEM1 (121474893): 26S proteasome complex subunit SEM1 [K10881]
* 121498566: 26S proteasome complex subunit SEM1-like [K10881]
* DNAI2 (121473785): dynein intermediate chain 2, axonemal [K11143]
* NDUFB11 (121483164): NADH dehydrogenase [ubiquinone] 1 beta subcomplex subunit 11, mitochondrial [K11351]
* NDUFA12 (121481642): NADH dehydrogenase [ubiquinone] 1 alpha subcomplex subunit 12 [K11352]
* NDUFA13 (121496004): NADH dehydrogenase [ubiquinone] 1 alpha subcomplex subunit 13 [K11353]
* SIN3A (121484610): paired amphipathic helix protein Sin3a [K11644]
* AP2A1 (121484970): AP-2 complex subunit alpha [K11824]
* AP2A2 (121501626): AP-2 complex subunit alpha [K11824]
* AP2B1 (121472909): AP-2 complex subunit beta-1 [K11825]
* AP2M1 (121477447): AP-2 complex subunit mu-1 [K11826]
* AP2S1 (121476319): AP-2 complex subunit sigma-1 [K11827]
* DLG4 (121499760): disks large homolog 4 isoform X1 [K11828]
* RCOR1 (121493058): REST corepressor 1 [K11829]
* TFAM (121487883): transcription factor A, mitochondrial [K11830]
* NRF1 (121474628): nuclear respiratory factor 1 [K11831]
* VDAC2 (121486531): voltage-dependent anion-selective channel protein 2 [K15040]
* 121482482: LOW QUALITY PROTEIN: voltage-dependent anion-selective channel protein 3-like [K15041]
* VDAC3 (121489937): voltage-dependent anion-selective channel protein 3 isoform X1 [K15041]
* ACTR1A (121484291): alpha-centractin [K16575]
* ACTR1B (121491046): beta-centractin [K16575]
* ACTR10 (121493637): actin-related protein 10 [K16576]
* RB1CC1 (121498508): RB1-inducible coiled-coil protein 1 isoform X1 [K17589]
* ATG14 (121493539): beclin 1-associated autophagy-related key regulator [K17889]
* ATG2A (121471906): autophagy-related protein 2 homolog A [K17906]
* ATG2B (121493696): autophagy-related protein 2 homolog B isoform X1 [K17906]
* WIPI1 (121472810): WD repeat domain phosphoinositide-interacting protein 1 isoform X1 [K17908]
* WIPI2 (121487586): WD repeat domain phosphoinositide-interacting protein 2 isoform X1 [K17908]
* 121499726: WD repeat domain phosphoinositide-interacting protein 2-like isoform X1 [K17908]
* AMBRA1 (121501658): activating molecule in BECN1-regulated autophagy protein 1 isoform X1 [K17985]
* ATG101 (121480328): autophagy-related protein 101 isoform X1 [K19730]
* NRBF2 (121488149): nuclear receptor-binding factor 2 isoform X1 [K21246]
* ULK1 (121475361): LOW QUALITY PROTEIN: serine/threonine-protein kinase ULK1 [K21357; EC 2.7.11.1]
